Amino acid metabolism > biosynthesis > glutamate family > histidine > histidinol-phosphate phosphatase
Vaccinium macrocarpon, MapMan bin assignment (PLAZA 5.0)

Identifier: 4.1.1.2.8
Parent bin: Amino acid metabolism > biosynthesis > glutamate family > histidine

Genes assigned to this bin (2):
- vmacro02078
- vmacro17459
